# Cell cycle organisation > mitosis and meiosis > chromatin condensation > condensin II complex > component CAP-G2

Organism: Beta vulgaris
Source: MapMan bin assignment (PLAZA 5.0)

Genes assigned to this bin (1):
- EL10Ac6g15628

Identifier: 13.3.1.3.2
Parent bin: Cell cycle organisation > mitosis and meiosis > chromatin condensation > condensin II complex
